AGORA2 Enterococcus flavescens ERR2221217: Pentose phosphate pathway
Organism: Enterococcus flavescens ERR2221217
24 reactions and 29 genes.

1. 2-dehydro-3-deoxy-D-gluconate-6-phosphate, EC 4.1.2.14
   2-Dehydro-3-deoxy-D-gluconate 6-phosphate ⇌ Glyceraldehyde 3-phosphate + Pyruvate  (cytosol)
   Genes: (ERR2221217.contigs.RAST.CDS.2289 or ERR2221217.contigs.RAST.CDS.1334) and (ERR2221217.contigs.RAST.CDS.2289 or ERR2221217.contigs.RAST.CDS.1334)

2. 2-Deoxy-D-ribose-5-phosphate acetaldehyde-lyase, EC 4.1.2.4
   2-deoxy-D-ribose 5-phosphate(2-) ⇌ Acetaldehyde + Glyceraldehyde 3-phosphate  (cytosol)
   Genes: ERR2221217.contigs.RAST.CDS.3419 or ERR2221217.contigs.RAST.CDS.1221 or ERR2221217.contigs.RAST.CDS.2577

3. Transaldolase, EC 2.2.1.2
   Glyceraldehyde 3-phosphate + Sedoheptulose 7-phosphate ⇌ D-Erythrose 4-phosphate + D-Fructose 6-phosphate  (cytosol)
   Genes: ERR2221217.contigs.RAST.CDS.151

4. Sedoheptulose 1,7-bisphosphate D-glyceraldehyde-3-phosphate-lyase, EC 4.1.2.13
   Sedoheptulose 1,7-bisphosphate ⇌ Dihydroxyacetone phosphate + D-Erythrose 4-phosphate  (cytosol)
   Genes: ERR2221217.contigs.RAST.CDS.1418 or ERR2221217.contigs.RAST.CDS.1676 or ERR2221217.contigs.RAST.CDS.2518

5. Transketolase, EC 2.2.1.1
   D-Erythrose 4-phosphate + D-xylulose 5-phosphate(2-) ⇌ D-Fructose 6-phosphate + Glyceraldehyde 3-phosphate  (cytosol)
   Genes: ERR2221217.contigs.RAST.CDS.1903 or (ERR2221217.contigs.RAST.CDS.3084 or ERR2221217.contigs.RAST.CDS.633) or (ERR2221217.contigs.RAST.CDS.632 or ERR2221217.contigs.RAST.CDS.3085)

6. Transketolase, EC 2.2.1.1
   alpha-D-Ribose 5-phosphate + D-xylulose 5-phosphate(2-) ⇌ Glyceraldehyde 3-phosphate + Sedoheptulose 7-phosphate  (cytosol)
   Genes: ERR2221217.contigs.RAST.CDS.1903 or (ERR2221217.contigs.RAST.CDS.633 or ERR2221217.contigs.RAST.CDS.3084) or (ERR2221217.contigs.RAST.CDS.632 or ERR2221217.contigs.RAST.CDS.3085)

7. ATPSedoheptulose 7-phosphate 1-phosphotransferase, EC 2.7.1.11
   ATP + Sedoheptulose 7-phosphate → ADP + H+ + Sedoheptulose 1,7-bisphosphate  (cytosol)
   Genes: ERR2221217.contigs.RAST.CDS.1168

8. beta-D-Glucose-6-phosphateNADP+ 1-oxoreductase, EC 1.1.1.49
   beta-D-glucose 6-phosphate + NADP+ ⇌ 6-phospho-D-glucono-1,5-lactone + H+ + NADPH  (cytosol)
   Genes: ERR2221217.contigs.RAST.CDS.1072

9. 6-Phosphogluconolactonase, EC 3.1.1.31
   6-phospho-D-glucono-1,5-lactone + H2O → 6-Phospho-D-gluconate + H+  (cytosol)
   Genes: ERR2221217.contigs.RAST.CDS.236

10. Phosphogluconate Dehydrogenase, EC 1.1.1.351, 1.1.1.44
   6-Phospho-D-gluconate + NADP+ → CO2 + NADPH + D-ribulose 5-phosphate(2-)  (cytosol)
   Genes: ERR2221217.contigs.RAST.CDS.1172 or ERR2221217.contigs.RAST.CDS.1343

11. Ribulose 5-Phosphate 3-Epimerase, EC 5.1.3.1
   D-ribulose 5-phosphate(2-) ⇌ D-xylulose 5-phosphate(2-)  (cytosol)
   Genes: ERR2221217.contigs.RAST.CDS.538

12. D-Xylulose 5-phosphate D-glyceraldehyde-3-phosphate-lyase, EC 4.1.2.22
   phosphate + D-xylulose 5-phosphate(2-) → Acetyl phosphate + Glyceraldehyde 3-phosphate + H2O  (cytosol)
   Genes: ERR2221217.contigs.RAST.CDS.3204

13. Ribose-5-Phosphate Isomerase, EC 5.3.1.6
   alpha-D-Ribose 5-phosphate ⇌ D-ribulose 5-phosphate(2-)  (cytosol)
   Genes: ERR2221217.contigs.RAST.CDS.3405

14. phosphogluconate dehydrogenase, NAD-dependent
   6-Phospho-D-gluconate + NAD+ → CO2 + NADH + D-ribulose 5-phosphate(2-)  (cytosol)
   Genes: ERR2221217.contigs.RAST.CDS.1343 or ERR2221217.contigs.RAST.CDS.1172

15. glucose 6-phosphate dehydrogenase
   D-Glucose 6-phosphate + NADP+ → 6-phospho-D-glucono-1,5-lactone + H+ + NADPH  (cytosol)
   Genes: ERR2221217.contigs.RAST.CDS.1072

16. gluconokinase, EC 2.7.1.12
   ATP + D-gluconate → 6-Phospho-D-gluconate + ADP + H+  (cytosol)
   Genes: ERR2221217.contigs.RAST.CDS.2286

17. beta-D-Glucose:NAD+ 1-oxoreductase, EC 1.1.1.47
   beta D-glucose + NAD+ ⇌ Gluconolactone + H+ + NADH  (cytosol)
   Genes: ERR2221217.contigs.RAST.CDS.557

18. beta-D-Glucose:NADP+ 1-oxoreductase, EC 1.1.1.47
   beta D-glucose + NADP+ ⇌ Gluconolactone + H+ + NADPH  (cytosol)
   Genes: ERR2221217.contigs.RAST.CDS.557

19. Phosphopentomutase, EC 5.4.2.-, 5.4.2.2, 5.4.2.7
   alpha-D-Ribose 1-phosphate ⇌ alpha-D-Ribose 5-phosphate  (cytosol)
   Genes: ERR2221217.contigs.RAST.CDS.3413

20. Phosphoribosylpyrophosphate Synthetase, EC 2.7.6.1
   ATP + alpha-D-Ribose 5-phosphate ⇌ AMP + H+ + 5-Phospho-alpha-D-ribose 1-diphosphate  (cytosol)
   Genes: ERR2221217.contigs.RAST.CDS.2546 or ERR2221217.contigs.RAST.CDS.512

21. D-Ribulokinase, EC 2.7.1.47
   ATP + D-ribulose → ADP + H+ + D-ribulose 5-phosphate(2-)  (cytosol)
   Genes: ERR2221217.contigs.RAST.CDS.3207

22. L-ribulokinase (L-ribulose), EC 2.7.1.16
   ATP + L-Ribulose → ADP + H+ + L-Ribulose 5-phosphate  (cytosol)
   Genes: ERR2221217.contigs.RAST.CDS.3207

23. Xylulokinase, EC 2.7.1.17
   ATP + D-xylulose → ADP + H+ + D-xylulose 5-phosphate(2-)  (cytosol)
   Genes: ERR2221217.contigs.RAST.CDS.1331

24. 2-Deoxy-D-Ribose 1-Phosphate 1, 5-Phosphomutase Ec:5.4.2.7
   2-Deoxy-D-ribose 1-phosphate ⇌ 2-deoxy-D-ribose 5-phosphate(2-)  (cytosol)
   Genes: ERR2221217.contigs.RAST.CDS.3413